Polypeptide chain elongation in Thiogranum longum

Class: Protein biosynthesis. Proteins placed by automatic annotation (unreviewed entries).

Other members. Genes: efp (DFR30_0695, A0A4R1HB84)
